A KEGG organism pathway
Organism: Myxococcus sp. MxC21-1 (Prokaryotes > Bacteria > Myxococcota > Myxococcus)
Projected from a reference pathway through KEGG orthologs, so not all of it need apply to this organism.

[Interactions and regulation (reference wiring, genes placed by orthology)]
  Key: -> activation, -| inhibition, => induced expression, =| repressed expression, --- binding, -+- dissociation, ..> indirect effect, -/- lost interaction, ... state change.
  QEG98_03115 [acrA] group (QEG98_03115 [acrA], QEG98_15845 [acrA], QEG98_20875 [acrA], QEG98_20985 [acrA], QEG98_40500 [acrA]) --- QEG98_03120 [acrB] group (QEG98_03120 [acrB], QEG98_20870 [acrB], QEG98_20990 [acrB], QEG98_27305 [acrB])
  the complex of QEG98_03115 [acrA] group + QEG98_03120 [acrB] group --- QEG98_20000 [tolC] group (QEG98_20000 [tolC], QEG98_20880 [tolC], QEG98_22285 [tolC], QEG98_22410 [tolC], QEG98_27290 [tolC], QEG98_36195 [tolC], QEG98_40490 [tolC])
  lpxA -> KDO2-lipid A

[Genes]
  QEG98_10730: N-acetylmuramoyl-L-alanine amidase [K01448; EC 3.5.1.28]
  QEG98_20795: N-acetylmuramoyl-L-alanine amidase [K01448; EC 3.5.1.28]
  QEG98_21280: N-acetylmuramoyl-L-alanine amidase [K01448; EC 3.5.1.28]
  QEG98_11175: trypsin-like peptidase domain-containing protein [K04771; EC 3.4.21.107]
  QEG98_23180: trypsin-like peptidase domain-containing protein [K04771; EC 3.4.21.107]
  QEG98_37110: trypsin-like peptidase domain-containing protein [K04771; EC 3.4.21.107]
  QEG98_20105: peptidylprolyl isomerase [K03767; EC 5.2.1.8]
  QEG98_20110: peptidylprolyl isomerase [K03767; EC 5.2.1.8]
  QEG98_03115: efflux RND transporter periplasmic adaptor subunit [K03585]
  QEG98_15845: efflux RND transporter periplasmic adaptor subunit [K03585]
  QEG98_20875: efflux RND transporter periplasmic adaptor subunit [K03585]
  QEG98_20985: efflux RND transporter periplasmic adaptor subunit [K03585]
  QEG98_40500: efflux RND transporter periplasmic adaptor subunit [K03585]
  QEG98_03120: efflux RND transporter permease subunit [K18138]
  QEG98_20870: efflux RND transporter permease subunit [K18138]
  QEG98_20990: efflux RND transporter permease subunit [K18138]
  QEG98_27305: multidrug efflux RND transporter permease subunit [K18138]
  QEG98_20000: TolC family protein [K12340]
  QEG98_20880: TolC family protein [K12340]
  QEG98_22285: TolC family protein [K12340]
  QEG98_22410: TolC family protein [K12340]
  QEG98_27290: TolC family protein [K12340]
  QEG98_36195: TolC family protein [K12340]
  QEG98_40490: TolC family protein [K12340]
  lpxA (QEG98_25505): acyl-ACP--UDP-N-acetylglucosamine O-acyltransferase [K00677; EC 2.3.1.129]

This pathway is Cationic antimicrobial peptide (CAMP) resistance - Myxococcus sp. MxC21-1.
KEGG pathway myx01503
Class: Human Diseases > Drug resistance: antimicrobial
